MapMan bin: Phytohormone action > salicylic acid > biosynthesis > isochorismate synthase
Species: Gossypium hirsutum
Database: MapMan bin assignment (PLAZA 5.0)
Identifier: 11.8.1.1
Parent bin: Phytohormone action > salicylic acid > biosynthesis

Genes assigned to this bin (4):
- Gohir.A04G049100
- Gohir.A12G175340
- Gohir.D05G331200
- Gohir.D12G178408
